Steroid biosynthesis in Cnemophilus loriae

Class: Lipid metabolism. Proteins placed by automatic annotation (unreviewed entries).

Other members. Genes: Cyp17a1 (CNELOR_R01680, A0A7K8B900)
